Target: ISCA2
Organism: Homo sapiens
Evidence: text mining, prediction, high-throughput screens or automatic expansion of pathway diagrams; not curated as such by hand
Identifier: Q86U28
Protein name: Iron-sulfur cluster assembly 2 homolog, mitochondrial

Text-mined or predicted regulation:
1. Transcription factors without a cited paper, each regulates transcription of ISCA2: EGR1, ETS1, FOS, TFAP2C [PAZAR, DoRothEA confidence D]